EMBL GEMs Sinomonas atrocyanea KCTC 3377: Folate Metabolism
Organism: Sinomonas atrocyanea KCTC 3377
11 reactions and 13 genes.
The model file names no subsystems; reactions are grouped by the subsystem or pathway that their identifiers have in BiGG, VMH, KEGG or MetaCyc, so a group may be only a fragment of its pathway.

- Glycolaldehyde + H2O + Nicotinamide adenine dinucleotide → Glycolate + 2 H+ + Nicotinamide adenine dinucleotide - reduced in the cytosol. Glycolaldehyde dehydrogenase (EC 1.2.1.21), encoded by WP_066496758.1 or WP_066498420.1 or WP_084249710.1.
- 7,8-Dihydrofolate + Nicotinamide adenine dinucleotide phosphate ⇌ Nicotinamide adenine dinucleotide phosphate - reduced + Folate in the cytosol. Dihydrofolate reductase, no gene assigned.
- Nicotinamide adenine dinucleotide phosphate - reduced + Folate → 7,8-Dihydrofolate + Nicotinamide adenine dinucleotide phosphate in the cytosol. Folate reductase (EC 1.5.1.3), encoded by WP_066499661.1.
- 5-Formyltetrahydrofolate + H+ → H2O + 5,10-Methenyltetrahydrofolate in the cytosol. Aminomethyltransferase (EC 2.1.2.10), encoded by WP_066496164.1.
- H2O + 5,10-Methenyltetrahydrofolate ⇌ 10-Formyltetrahydrofolate + H+ in the cytosol. Methenyltetrahydrofolate cyclohydrolase (EC 3.5.4.9), encoded by WP_066499156.1 or WP_066502107.1.
- 10-Formyltetrahydrofolate + H2O → Formate + H+ + 5,6,7,8-Tetrahydrofolate in the cytosol. Formyltetrahydrofolate deformylase (EC 3.5.1.10), encoded by WP_066494404.1 or WP_066496371.1 or WP_066496762.1 or WP_066496825.1.
- Glycine + Nicotinamide adenine dinucleotide + 5,6,7,8-Tetrahydrofolate → CO2 + 5,10-Methylenetetrahydrofolate + Nicotinamide adenine dinucleotide - reduced + Ammonium in the cytosol. Glycine Cleavage System (EC 2.1.2.10), encoded by WP_066497387.1.
- 5,10-Methylenetetrahydrofolate + Nicotinamide adenine dinucleotide phosphate ⇌ 5,10-Methenyltetrahydrofolate + Nicotinamide adenine dinucleotide phosphate - reduced in the cytosol. Methylenetetrahydrofolate dehydrogenase (NADP) (EC 1.5.1.5), encoded by WP_066502107.1.
- H2O + 5,10-Methenyltetrahydrofolate → 5-Formyltetrahydrofolate + H+ in the cytosol. Tetrahydrofolate aminomethyltransferase (EC 2.1.2.10), no gene assigned.
- 5,10-Methylenetetrahydrofolate + Nicotinamide adenine dinucleotide → 5,10-Methenyltetrahydrofolate + Nicotinamide adenine dinucleotide - reduced in the cytosol. Methylenetetrahydrofolate dehydrogenase  NAD (EC 1.5.1.15), encoded by WP_066502107.1.
- 2 H+ + 5,10-Methylenetetrahydrofolate + Nicotinamide adenine dinucleotide phosphate - reduced → 5-Methyltetrahydrofolate + Nicotinamide adenine dinucleotide phosphate in the cytosol. 5 10 methylenetetrahydrofolatereductase  NADPH (EC 1.5.1.20), encoded by WP_066498121.1.